# Bradi3g36370 targets

Organism: Brachypodium distachyon
Source: PlantRegMap
Method: promoter scan with the factor's binding motif, no further support

Genes with the motif in their promoter (341):
Bradi4g44860, Bradi4g16885, Bradi2g58616, Bradi3g51151, Bradi1g46083, Bradi1g72580, Bradi4g43717, Bradi3g18256, Bradi2g08460, Bradi3g42180, Bradi3g01050, Bradi3g46220, Bradi3g40085, Bradi3g43160, Bradi2g27880, Bradi3g49061, Bradi3g10235, Bradi4g02287, Bradi1g45460, Bradi2g12150, Bradi1g19176, Bradi4g19573, Bradi1g36755, Bradi3g03070, Bradi2g27947,
Bradi1g50490, Bradi2g41848, Bradi2g10903, Bradi2g04830, Bradi1g59670, Bradi1g41907, Bradi2g02700, Bradi5g20074, Bradi3g53020, Bradi1g13490, Bradi2g61296, Bradi1g33650, Bradi1g23301, Bradi1g46675, Bradi1g57350, Bradi3g59496, Bradi1g73870, Bradi4g03101, Bradi2g53470, Bradi1g57750, Bradi1g44245, Bradi1g09350, Bradi5g06390, Bradi1g71890, Bradi2g49792,
Bradi3g31130, Bradi3g05690, Bradi3g14780, Bradi4g42646, Bradi2g00550, Bradi3g59050, Bradi2g39370, Bradi3g07637, Bradi2g02210, Bradi3g19170, Bradi1g56600, Bradi1g43717, Bradi1g09700, Bradi1g72110, Bradi3g37910, Bradi4g24051, Bradi1g11630, Bradi4g39317, Bradi2g06845, Bradi3g38144, Bradi4g09875, Bradi5g17395, Bradi3g42355, Bradi1g45445, Bradi4g17304,
Bradi1g70000, Bradi2g13986, Bradi3g58960, Bradi5g27130, Bradi4g36130, Bradi1g17310, Bradi3g11320, Bradi4g24852, Bradi3g15304, Bradi3g14750, Bradi2g58677, Bradi1g10590, Bradi2g01620, Bradi2g39207, Bradi3g28995, Bradi1g55250, Bradi1g43447, Bradi3g11990, Bradi3g19947, Bradi4g38900, Bradi3g32900, Bradi2g34623, Bradi3g49270, Bradi3g45367, Bradi1g52610,
Bradi5g07755, Bradi2g22230, Bradi3g14940, Bradi1g26736, Bradi1g18340, Bradi1g26190, Bradi2g12204, Bradi1g77860, Bradi5g05206, Bradi1g11810, Bradi2g58317, Bradi3g34278, Bradi4g01260, Bradi3g51930, Bradi4g27396, Bradi2g15730, Bradi5g13320, Bradi3g02196, Bradi1g67081, Bradi4g07932, Bradi3g34615, Bradi1g23233, Bradi1g57322, Bradi4g30340, Bradi1g12117,
Bradi1g54650, Bradi5g26370, Bradi3g21020, Bradi1g14030, Bradi4g41250, Bradi1g35920, Bradi1g77637, Bradi2g48940, Bradi4g06720, Bradi5g16140, Bradi5g05152, Bradi3g33300, Bradi3g17780, Bradi1g22460, Bradi3g34771, Bradi4g19040, Bradi2g26515, Bradi5g12781, Bradi4g23742, Bradi1g48203, Bradi4g02280, Bradi1g09690, Bradi2g19913, Bradi1g69600, Bradi1g33155,
Bradi4g38750, Bradi1g61590, Bradi3g20130, Bradi2g37798, Bradi1g26744, Bradi2g07625, Bradi2g30437, Bradi1g46080, Bradi1g03260, Bradi2g54570, Bradi4g17317, Bradi2g61292, Bradi5g22700, Bradi4g39260, Bradi1g55775, Bradi5g15540, Bradi4g14697, Bradi1g44900, Bradi1g46891, Bradi4g16260, Bradi2g26720, Bradi3g37750, Bradi4g13684, Bradi5g03550, Bradi1g23226,
Bradi1g21971, Bradi1g06867, Bradi2g31565, Bradi2g17540, Bradi5g22423, Bradi5g11980, Bradi1g35956, Bradi5g23970, Bradi2g50139, Bradi3g45615, Bradi5g14137, Bradi1g74330, Bradi3g15880, Bradi3g00530, Bradi3g57370, Bradi3g16758, Bradi3g55880, Bradi2g00610, Bradi4g20900, Bradi1g28833, Bradi3g26780, Bradi2g33858, Bradi1g31380, Bradi5g01490, Bradi3g39420,
Bradi1g03330, Bradi3g42745, Bradi1g71810, Bradi4g17960, Bradi1g42310, Bradi1g25300, Bradi3g04681, Bradi1g62840, Bradi4g44736, Bradi3g30723, Bradi1g38760, Bradi4g10453, Bradi2g11370, Bradi4g42550, Bradi5g19260, Bradi3g34860, Bradi3g25049, Bradi1g26317, Bradi1g06036, Bradi2g19109, Bradi2g61288, Bradi2g51350, Bradi2g25875, Bradi3g36007, Bradi4g34060,
Bradi3g04240, Bradi1g46223, Bradi2g57562, Bradi1g76630, Bradi4g08607, Bradi2g36910, Bradi3g36887, Bradi4g23160, Bradi3g16377, Bradi5g19690, Bradi4g38010, Bradi2g08840, Bradi1g72310, Bradi5g25291, Bradi1g54741, Bradi1g61210, Bradi1g51737, Bradi4g07735, Bradi2g33676, Bradi2g56682, Bradi1g18700, Bradi5g09130, Bradi1g27402, Bradi3g08270, Bradi2g13205,
Bradi5g03258, Bradi3g58610, Bradi1g23497, Bradi5g19340, Bradi3g53620, Bradi2g38680, Bradi3g15303, Bradi1g04641, Bradi2g40770, Bradi3g17810, Bradi5g00740, Bradi4g41246, Bradi2g08380, Bradi5g12334, Bradi4g03135, Bradi3g18514, Bradi3g58103, Bradi1g51430, Bradi2g21182, Bradi1g17410, Bradi4g03266, Bradi2g03850, Bradi2g18700, Bradi1g61220, Bradi1g60106,
Bradi1g64250, Bradi2g41702, Bradi1g54227, Bradi5g04681, Bradi5g22280, Bradi4g33717, Bradi2g61110, Bradi1g58530, Bradi5g01485, Bradi3g30721, Bradi1g20797, Bradi3g06916, Bradi2g35130, Bradi2g02206, Bradi2g32062, Bradi2g07760, Bradi5g07180, Bradi3g31490, Bradi4g21990, Bradi3g51610, Bradi3g20853, Bradi3g11028, Bradi5g10357, Bradi5g22630, Bradi3g34120,
Bradi3g05280, Bradi4g34970, Bradi3g44080, Bradi4g18836, Bradi1g28974, Bradi1g58772, Bradi2g25240, Bradi2g31080, Bradi3g40830, Bradi4g24857, Bradi4g38890, Bradi3g09000, Bradi2g23277, Bradi2g57087, Bradi4g01207, Bradi2g43857, Bradi2g46490, Bradi5g07210, Bradi5g14860, Bradi4g27327, Bradi4g01185, Bradi1g64841, Bradi2g40720, Bradi3g44580, Bradi3g07270,
Bradi1g68000, Bradi2g12216, Bradi4g02317, Bradi4g43481, Bradi1g06870, Bradi2g08200, Bradi5g23964, Bradi1g06070, Bradi2g46870, Bradi5g13290, Bradi1g08873, Bradi2g00940, Bradi3g07933, Bradi4g07541, Bradi1g34519, Bradi1g50497
